Aromatic amino acid biosynthesis in Candidatus Vesicomyosocius okutanii HA

Genome GCF_000010405.1 (Gammaproteobacteria); 17 of 23 orthologous groups present.

- AroG1, 3-deoxy-D-arabino-heptulosonate 7-phosphate (DAHP) synthase (COG0722; EC 2.5.1.54): COSY_RS01420 (WP_011929686.1, 355 aa)
- AroB, 3-dehydroquinate synthetase (COG0337; EC 4.2.3.4): COSY_RS01590 (WP_011929718.1, 360 aa)
- AroQ, 3-dehydroquinate dehydratase (COG0757; EC 4.2.1.10): COSY_RS04825 (WP_011930325.1, 149 aa)
- AroE, Shikimate 5-dehydrogenase (COG0169; EC 1.1.1.25): COSY_RS02010 (WP_011929794.1, 267 aa)
- AroK, Shikimate kinase (COG0703; EC 2.7.1.71): COSY_RS02685 (WP_011929926.1, 174 aa)
- AroA, 5-enolpyruvylshikimate-3-phosphate synthase (COG0128; EC 2.5.1.19): COSY_RS02885 (WP_011929962.1, 435 aa)
- AroC, Chorismate synthase (COG0082; EC 4.2.3.5): COSY_RS01980 (WP_011929790.1, 365 aa)
- PheA, Chorismate mutase (COG1605; EC 5.4.99.5): COSY_RS02900 (WP_011929965.1, 366 aa)
- PheA2, Prephenate dehydratase (COG0077; EC 4.2.1.51): COSY_RS02900 (WP_011929965.1, 366 aa)
- TyrA, Prephenate dehydrogenase (COG0287; EC 1.3.1.12): COSY_RS02890 (WP_011929963.1, 284 aa)
- TrpE, Anthranilate/para-aminobenzoate synthases component I (COG0147): COSY_RS02370 (WP_011929865.1, 429 aa), COSY_RS03685 (WP_011930116.1, 484 aa)
- PabA, Anthranilate/para-aminobenzoate synthase component II (glutamine amidotransferase) (COG0512): COSY_RS04215 (WP_011930211.1, 195 aa)
- TrpD, Anthranilate phosphoribosyltransferase glycosyltransferase domain (COG0547; EC 2.4.2.18): COSY_RS00575 (WP_011929521.1, 339 aa), COSY_RS03155 (WP_011930012.1, 354 aa)
- TrpF, Phosphoribosylanthranilate isomerase (COG0135; EC 5.3.1.24): COSY_RS04705 (WP_011930302.1, 202 aa)
- TrpC, Indole-3-glycerol phosphate synthase (COG0134; EC 4.1.1.48): COSY_RS03800 (WP_011930133.1, 268 aa)
- TrpA, Tryptophan synthase alpha chain (COG0159; EC 4.2.1.20): COSY_RS04670 (WP_011930295.1, 265 aa)
- TrpB, Tryptophan synthase beta chain (COG0133; EC 4.2.1.20): COSY_RS04700 (WP_011930301.1, 401 aa)
Not found in this genome: AroGA (COG2876), AroG2 (COG3200), AroD (COG0710), AroK2 (COG1685), AroH (COG4401), TrpB2 (COG1350)
